Pbr010932.1 targets
Pyrus bretschneideri, PlantRegMap

Method: promoter scan with the factor's binding motif, no further support

Genes with the motif in their promoter (147):
Pbr000185.1 Pbr000911.1 Pbr002797.1 Pbr003389.1 Pbr003854.1 Pbr003860.1 Pbr004262.1 Pbr004347.1 Pbr004436.1 Pbr005586.1 Pbr006172.1 Pbr006308.1 Pbr006335.1 Pbr006520.1 Pbr006870.1 Pbr006940.1 Pbr007226.1 Pbr007363.1 Pbr007393.1 Pbr008050.1 Pbr008166.1 Pbr008401.2 Pbr008421.1 Pbr008534.1 Pbr008881.1
Pbr009276.1 Pbr011206.1 Pbr011508.1 Pbr011598.1 Pbr011731.1 Pbr012246.1 Pbr013894.1 Pbr013918.1 Pbr014240.1 Pbr014508.1 Pbr015159.1 Pbr015219.1 Pbr015794.1 Pbr015956.1 Pbr015975.1 Pbr016030.1 Pbr016059.1 Pbr016068.1 Pbr016450.1 Pbr016512.1 Pbr016827.1 Pbr016904.1 Pbr016970.1 Pbr017014.1 Pbr017202.1
Pbr017264.1 Pbr017342.1 Pbr017370.1 Pbr017566.1 Pbr017658.1 Pbr018129.1 Pbr018452.1 Pbr018768.1 Pbr019084.1 Pbr019150.1 Pbr019456.1 Pbr019742.1 Pbr019770.1 Pbr020743.1 Pbr020807.1 Pbr020808.1 Pbr020874.1 Pbr022131.1 Pbr022239.1 Pbr022376.1 Pbr022949.1 Pbr023214.1 Pbr023312.1 Pbr023805.1 Pbr024192.1
Pbr024493.1 Pbr025089.1 Pbr025162.1 Pbr025364.1 Pbr026562.3 Pbr026855.1 Pbr026905.1 Pbr026988.1 Pbr027655.1 Pbr027750.1 Pbr027927.1 Pbr028084.1 Pbr028493.1 Pbr028983.1 Pbr029168.1 Pbr030324.1 Pbr030466.1 Pbr030591.1 Pbr030676.1 Pbr031887.2 Pbr032040.1 Pbr032405.1 Pbr032635.1 Pbr032702.1 Pbr032984.1
Pbr033113.1 Pbr033623.1 Pbr033647.1 Pbr033922.1 Pbr034024.1 Pbr034668.1 Pbr034832.1 Pbr034936.1 Pbr035209.1 Pbr035595.1 Pbr035640.1 Pbr035706.1 Pbr035798.1 Pbr035809.3 Pbr035861.2 Pbr035905.1 Pbr036247.1 Pbr037421.1 Pbr038230.1 Pbr038232.1 Pbr038500.1 Pbr038992.1 Pbr039077.1 Pbr039192.1 Pbr039778.1
Pbr039970.1 Pbr040117.1 Pbr040324.1 Pbr040606.1 Pbr040747.1 Pbr040756.1 Pbr040761.1 Pbr041191.1 Pbr041426.1 Pbr041715.1 Pbr041818.1 Pbr041923.1 Pbr042156.1 Pbr042232.1 Pbr042702.1 Pbr042753.1 Pbr042765.1 Pbr042766.1 Pbr042792.1 Pbr042850.1 Pbr042900.1 Pbr042901.1
